Pathway: Phosphatidylinositol signaling system - Numenius arquata (Eurasian curlew)
KEGG pathway narq04070
Organism: Numenius arquata (Eurasian curlew) (Eukaryotes > Animals > Birds > other Neoaves)
The steps and any description are KEGG's general ones. This genome's genes are matched to them by orthology.
Only part of this genome's gene assignments is listed here.
Class: Environmental Information Processing > Signal transduction

Reactions:
1D-myo-Inositol 3-phosphate => myo-Inositol. 1D-myo-Inositol 3-phosphate + H2O <=> myo-Inositol + Orthophosphate (R01187, EC 3.1.3.25). Catalysed by myo-inositol-1(or 4)-monophosphatase: IMPA1 (141462846), IMPA2 (141463882).
1-Phosphatidyl-D-myo-inositol => 1,2-Diacyl-sn-glycerol + Inositol 1-phosphate. 1-Phosphatidyl-D-myo-inositol + H2O <=> Inositol 1-phosphate + 1,2-Diacyl-sn-glycerol (R03332, EC 3.1.4.11). Catalysed by phosphatidylinositol phospholipase C, gamma-1: 141462832, PLCG1 (141471257); phosphatidylinositol phospholipase C, delta: PLCD4 (141463525), PLCD1 (141470722), PLCD3 (141474910); phosphatidylinositol phospholipase C, beta: PLCB2 (141465202), PLCB1 (141466534), PLCB4 (141466911); phosphatidylinositol phospholipase C, gamma-2: PLCG2 (141471347); phosphatidylinositol phospholipase C, epsilon: PLCE1 (141469470); phosphatidylinositol phospholipase C, zeta: PLCZ1 (141479286).
Inositol 1-phosphate => myo-Inositol. Inositol 1-phosphate + H2O <=> myo-Inositol + Orthophosphate (R01185, EC 3.1.3.25). Catalysed by myo-inositol-1(or 4)-monophosphatase: IMPA1, IMPA2.
1,2-Diacyl-sn-glycerol => Phosphatidate. ATP + 1,2-Diacyl-sn-glycerol <=> ADP + Phosphatidate (R02240, EC 2.7.1.107). Catalysed by diacylglycerol kinase (ATP): DGKI (141462647), DGKK (141464280), DGKZ (141465188), DGKB (141466877), DGKH (141468538), 141468821, DGKD (141468850), DGKE (141472942), DGKQ (141477405).
1-Phosphatidyl-D-myo-inositol => 1-Phosphatidyl-1D-myo-inositol 4-phosphate. ATP + 1-Phosphatidyl-D-myo-inositol <=> ADP + 1-Phosphatidyl-1D-myo-inositol 4-phosphate (R03361, EC 2.7.1.67). Catalysed by phosphatidylinositol 4-kinase A: PI4KA (141472587); phosphatidylinositol 4-kinase B: PI4KB (141475918).
1-Phosphatidyl-1D-myo-inositol 4-phosphate => 1-Phosphatidyl-D-myo-inositol 4,5-bisphosphate. ATP + 1-Phosphatidyl-1D-myo-inositol 4-phosphate <=> ADP + 1-Phosphatidyl-D-myo-inositol 4,5-bisphosphate (R03469, EC 2.7.1.68). Catalysed by 1-phosphatidylinositol-4-phosphate 5-kinase: PIP5K1C (141475385), PIP5K1B (141476966).
1-Phosphatidyl-D-myo-inositol 4,5-bisphosphate => D-myo-Inositol 1,4,5-trisphosphate + 1,2-Diacyl-sn-glycerol. 1-Phosphatidyl-D-myo-inositol 4,5-bisphosphate + H2O <=> D-myo-Inositol 1,4,5-trisphosphate + 1,2-Diacyl-sn-glycerol (R03435, EC 3.1.4.11). Catalysed by phosphatidylinositol phospholipase C, gamma-1: 141462832, PLCG1; phosphatidylinositol phospholipase C, delta: PLCD4, PLCD1, PLCD3; phosphatidylinositol phospholipase C, beta: PLCB2, PLCB1, PLCB4; phosphatidylinositol phospholipase C, gamma-2: PLCG2; phosphatidylinositol phospholipase C, epsilon: PLCE1; phosphatidylinositol phospholipase C, zeta: PLCZ1.
myo-Inositol 4-phosphate => myo-Inositol. myo-Inositol 4-phosphate + H2O <=> myo-Inositol + Orthophosphate (R01186, EC 3.1.3.25). Catalysed by myo-inositol-1(or 4)-monophosphatase: IMPA1, IMPA2.
D-myo-Inositol 1,4,5-trisphosphate => 1D-myo-Inositol 1,3,4,5-tetrakisphosphate. ATP + D-myo-Inositol 1,4,5-trisphosphate <=> ADP + 1D-myo-Inositol 1,3,4,5-tetrakisphosphate (R03433, EC 2.7.1.127). Catalysed by 1D-myo-inositol-triphosphate 3-kinase: ITPKA (141465866), ITPKB (141479110).
1D-myo-Inositol 1,3,4-trisphosphate => 1D-myo-Inositol 1,3,4,6-tetrakisphosphate. ATP + 1D-myo-Inositol 1,3,4-trisphosphate <=> ADP + 1D-myo-Inositol 1,3,4,6-tetrakisphosphate (R03429, EC 2.7.1.159). Catalysed by inositol-1,3,4-trisphosphate 5/6-kinase / inositol-tetrakisphosphate 1-kinase: ITPK1 (141465317).
1D-myo-Inositol 1,3,4,6-tetrakisphosphate => 1D-myo-Inositol 1,3,4,5,6-pentakisphosphate. ATP + 1D-myo-Inositol 1,3,4,6-tetrakisphosphate <=> ADP + 1D-myo-Inositol 1,3,4,5,6-pentakisphosphate (R03478, EC 2.7.1.140). Catalysed by inositol-polyphosphate multikinase: IPMK (141469358).
1D-myo-Inositol 1,3,4,5,6-pentakisphosphate => Phytic acid. Phytic acid + ADP <=> 1D-myo-Inositol 1,3,4,5,6-pentakisphosphate + ATP (R05202, EC 2.7.1.158). Catalysed by inositol-pentakisphosphate 2-kinase: IPPK (141467334).
Phytic acid => 1-Diphosinositol pentakisphosphate. ATP + Phytic acid <=> ADP + 1-Diphosinositol pentakisphosphate (R05799, EC 2.7.4.24). Catalysed by inositol-hexakisphosphate/diphosphoinositol-pentakisphosphate 1-kinase: PPIP5K1 (141470390), PPIP5K2 (141477127).
1-Diphosinositol pentakisphosphate => 1D-myo-Inositol 1,5-bis(diphosphate) 2,3,4,6-tetrakisphosphate. ATP + 1-Diphosinositol pentakisphosphate <=> ADP + 1D-myo-Inositol 1,5-bis(diphosphate) 2,3,4,6-tetrakisphosphate (R10548, EC 2.7.4.21). Catalysed by inositol-hexakisphosphate 5-kinase: IP6K1 (141467426), 141468014, IP6K3 (141475071), 141478163.
Phytic acid => 5-PP-InsP5. ATP + Phytic acid <=> ADP + 5-PP-InsP5 (R09087, EC 2.7.4.21). Catalysed by inositol-hexakisphosphate 5-kinase: IP6K1, 141468014, IP6K3, 141478163.
5-PP-InsP5 => 1D-myo-Inositol 1,5-bis(diphosphate) 2,3,4,6-tetrakisphosphate. ATP + 5-PP-InsP5 <=> ADP + 1D-myo-Inositol 1,5-bis(diphosphate) 2,3,4,6-tetrakisphosphate (R08964, EC 2.7.4.24). Catalysed by inositol-hexakisphosphate/diphosphoinositol-pentakisphosphate 1-kinase: PPIP5K1, PPIP5K2.
1D-myo-Inositol 1,3,4-trisphosphate => D-myo-Inositol 1,3-bisphosphate. 1D-myo-Inositol 1,3,4-trisphosphate + H2O <=> D-myo-Inositol 1,3-bisphosphate + Orthophosphate (R10950, EC 3.1.3.66). Catalysed by inositol polyphosphate-4-phosphatase: INPP4A (141465747), INPP4B (141469526).
D-myo-Inositol 1,3-bisphosphate => Inositol 1-phosphate. D-myo-Inositol 1,3-bisphosphate + H2O <=> Inositol 1-phosphate + Orthophosphate (R03330, EC 3.1.3.64). Catalysed by myotubularin: MTM1 (141465055).
1D-myo-Inositol 1,3,4,5-tetrakisphosphate => 1D-myo-Inositol 1,3,4,5,6-pentakisphosphate. ATP + 1D-myo-Inositol 1,3,4,5-tetrakisphosphate <=> ADP + 1D-myo-Inositol 1,3,4,5,6-pentakisphosphate (R10953, EC 2.7.1.151). Catalysed by inositol-polyphosphate multikinase: IPMK.
D-myo-Inositol 1,4,5-trisphosphate => 1D-myo-Inositol 1,4,5,6-tetrakisphosphate. ATP + D-myo-Inositol 1,4,5-trisphosphate <=> ADP + 1D-myo-Inositol 1,4,5,6-tetrakisphosphate (R05800, EC 2.7.1.151). Catalysed by inositol-polyphosphate multikinase: IPMK.
1D-myo-Inositol 1,4,5,6-tetrakisphosphate => 1D-myo-Inositol 1,3,4,5,6-pentakisphosphate. ATP + 1D-myo-Inositol 1,4,5,6-tetrakisphosphate <=> ADP + 1D-myo-Inositol 1,3,4,5,6-pentakisphosphate (R05801, EC 2.7.1.151). Catalysed by inositol-polyphosphate multikinase: IPMK.
1-Phosphatidyl-D-myo-inositol 4,5-bisphosphate => 1-Phosphatidyl-1D-myo-inositol 4-phosphate. 1-Phosphatidyl-D-myo-inositol 4,5-bisphosphate + H2O <=> 1-Phosphatidyl-1D-myo-inositol 4-phosphate + Orthophosphate (R04404, EC 3.1.3.36). Catalysed by inositol polyphosphate 5-phosphatase INPP5B/F: OCRL (141464340), INPP5B (141474170); inositol polyphosphate 5-phosphatase INPP5E: INPP5E (141473629); synaptojanin: SYNJ1 (141472377), SYNJ2 (141477048).
1-Phosphatidyl-1D-myo-inositol 4-phosphate => 1-Phosphatidyl-1D-myo-inositol 3,4-bisphosphate. ATP + 1-Phosphatidyl-1D-myo-inositol 4-phosphate <=> ADP + 1-Phosphatidyl-1D-myo-inositol 3,4-bisphosphate (R05795, EC 2.7.1.154). Catalysed by phosphatidylinositol-4-phosphate 3-kinase: PIK3C2A (141466214), PIK3C2B (141475250), PIK3C2G (141479018); phosphoinositide-3-kinase regulatory subunit alpha/beta/delta: PIK3R3 (141467954), PIK3R2 (141475320), PIK3R1 (141477471).
1-Phosphatidyl-1D-myo-inositol 3,4-bisphosphate => 1-Phosphatidyl-1D-myo-inositol 3-phosphate. D-myo-Inositol 3,4-bisphosphate + H2O <=> 1D-myo-Inositol 3-phosphate + Orthophosphate (R04372, EC 3.1.3.66). Catalysed by inositol polyphosphate-4-phosphatase: INPP4A, INPP4B.
1-Phosphatidyl-1D-myo-inositol 3-phosphate => 1-Phosphatidyl-D-myo-inositol. 1-Phosphatidyl-1D-myo-inositol 3-phosphate + H2O <=> 1-Phosphatidyl-D-myo-inositol + Orthophosphate (R03363, EC 3.1.3.64, 3.1.3.67). Catalysed by myotubularin: MTM1; phosphatidylinositol-3,4,5-trisphosphate 3-phosphatase and dual-specificity protein phosphatase PTEN: PTEN (141469155).
1-Phosphatidyl-D-myo-inositol => 1-Phosphatidyl-1D-myo-inositol 3-phosphate. ATP + 1-Phosphatidyl-D-myo-inositol <=> ADP + 1-Phosphatidyl-1D-myo-inositol 3-phosphate (R03362, EC 2.7.1.137, 2.7.1.154). Catalysed by phosphatidylinositol 3-kinase: PIK3C3 (141476982); phosphatidylinositol-4-phosphate 3-kinase: PIK3C2A, PIK3C2B, PIK3C2G; phosphoinositide-3-kinase regulatory subunit alpha/beta/delta: PIK3R3, PIK3R2, PIK3R1.
1-Phosphatidyl-1D-myo-inositol 3-phosphate => 1-Phosphatidyl-1D-myo-inositol 3,5-bisphosphate. ATP + 1-Phosphatidyl-1D-myo-inositol 3-phosphate <=> ADP + 1-Phosphatidyl-1D-myo-inositol 3,5-bisphosphate (R05802, EC 2.7.1.150). Catalysed by 1-phosphatidylinositol-3-phosphate 5-kinase: PIKFYVE (141463544).
1-Phosphatidyl-1D-myo-inositol 3,5-bisphosphate => 1-Phosphatidyl-1D-myo-inositol 5-phosphate. 1-Phosphatidyl-1D-myo-inositol 3,5-bisphosphate + H2O <=> 1-Phosphatidyl-1D-myo-inositol 5-phosphate + Orthophosphate (R10928, EC 3.1.3.95). Catalysed by myotubularin: MTM1; myotubularin-related protein 1/2: MTMR1 (141465084), MTMR2 (141466858); myotubularin-related protein 3/4: MTMR3 (141472361), MTMR4 (141473174); myotubularin-related protein 14: MTMR14 (141468006).
1-Phosphatidyl-1D-myo-inositol 5-phosphate => 1-Phosphatidyl-D-myo-inositol 4,5-bisphosphate. ATP + 1-Phosphatidyl-1D-myo-inositol 5-phosphate <=> ADP + 1-Phosphatidyl-D-myo-inositol 4,5-bisphosphate (R05803, EC 2.7.1.149). Catalysed by 1-phosphatidylinositol-5-phosphate 4-kinase: PIP4K2A (141470692), PIP4K2B (141474897).
1-Phosphatidyl-D-myo-inositol 4,5-bisphosphate => Phosphatidylinositol-3,4,5-trisphosphate. ATP + 1-Phosphatidyl-D-myo-inositol 4,5-bisphosphate <=> ADP + Phosphatidylinositol-3,4,5-trisphosphate (R04545, EC 2.7.1.153). Catalysed by phosphatidylinositol-4,5-bisphosphate 3-kinase catalytic subunit alpha/beta/delta: PIK3CB (141468285), PIK3CA (141468366), PIK3CD (141473907); phosphoinositide-3-kinase regulatory subunit alpha/beta/delta: PIK3R3, PIK3R2, PIK3R1.
Phosphatidylinositol-3,4,5-trisphosphate => 1-Phosphatidyl-D-myo-inositol 4,5-bisphosphate. Phosphatidylinositol-3,4,5-trisphosphate + H2O <=> 1-Phosphatidyl-D-myo-inositol 4,5-bisphosphate + Orthophosphate (R04513, EC 3.1.3.67). Catalysed by phosphatidylinositol-3,4,5-trisphosphate 3-phosphatase and dual-specificity protein phosphatase PTEN: PTEN.
1-Phosphatidyl-D-myo-inositol 4,5-bisphosphate => 1-Phosphatidyl-1D-myo-inositol 5-phosphate. 1-Phosphatidyl-D-myo-inositol 4,5-bisphosphate + H2O <=> 1-Phosphatidyl-1D-myo-inositol 5-phosphate + Orthophosphate (R08981, EC 3.1.3.78). Catalysed by phosphatidylinositol-4,5-bisphosphate 4-phosphatase: PIP4P2 (141463173).
Phosphatidylinositol-3,4,5-trisphosphate => 1-Phosphatidyl-1D-myo-inositol 3,4-bisphosphate. Phosphatidylinositol-3,4,5-trisphosphate + H2O <=> 1-Phosphatidyl-1D-myo-inositol 3,4-bisphosphate + Orthophosphate (R09827, EC 3.1.3.36, 3.1.3.86). Catalysed by inositol polyphosphate 5-phosphatase INPP5B/F: OCRL, INPP5B; phosphatidylinositol-3,4,5-trisphosphate 5-phosphatase 1: INPP5D (141468199); phosphatidylinositol-3,4,5-trisphosphate 5-phosphatase 2: 141464335, INPPL1 (141466423); inositol polyphosphate 5-phosphatase INPP5E: INPP5E; synaptojanin: SYNJ1, SYNJ2.
1-Phosphatidyl-1D-myo-inositol 3,4-bisphosphate => 1-Phosphatidyl-1D-myo-inositol 4-phosphate. 1-Phosphatidyl-1D-myo-inositol 3,4-bisphosphate + H2O <=> 1-Phosphatidyl-1D-myo-inositol 4-phosphate + Orthophosphate (R06875, EC 3.1.3.64). Catalysed by myotubularin: MTM1.
1-Phosphatidyl-1D-myo-inositol 4-phosphate => 1,2-Diacyl-sn-glycerol + 1D-myo-Inositol 1,4-bisphosphate. 1-Phosphatidyl-1D-myo-inositol 4-phosphate + H2O <=> 1D-myo-Inositol 1,4-bisphosphate + 1,2-Diacyl-sn-glycerol (R10952, EC 3.1.4.11). Catalysed by phosphatidylinositol phospholipase C, gamma-1: 141462832, PLCG1; phosphatidylinositol phospholipase C, delta: PLCD4, PLCD1, PLCD3; phosphatidylinositol phospholipase C, beta: PLCB2, PLCB1, PLCB4; phosphatidylinositol phospholipase C, gamma-2: PLCG2; phosphatidylinositol phospholipase C, epsilon: PLCE1; phosphatidylinositol phospholipase C, zeta: PLCZ1.
1-Phosphatidyl-1D-myo-inositol 4-phosphate => 1-Phosphatidyl-D-myo-inositol. 1-Phosphatidyl-1D-myo-inositol 4-phosphate + H2O <=> 1-Phosphatidyl-D-myo-inositol + Orthophosphate (R11680, EC 3.1.3.-). Catalysed by phosphatidylinositol 4-phosphatase: SACM1L (141466655); phosphatidylinositol 4-phosphatase: INPP5F (141472158).
1-Phosphatidyl-D-myo-inositol => 1-Phosphatidyl-1D-myo-inositol 5-phosphate. ATP + 1-Phosphatidyl-D-myo-inositol <=> ADP + 1-Phosphatidyl-1D-myo-inositol 5-phosphate (R10951, EC 2.7.1.150). Catalysed by 1-phosphatidylinositol-3-phosphate 5-kinase: PIKFYVE.

Other genes on the map:
141479094: calmodulin, striated muscle [K02183]
PRKCA (141473021): classical protein kinase C alpha type [K02677; EC 2.7.11.13]
ITPR1 (141467082): inositol 1,4,5-triphosphate receptor type 1 [K04958]
ITPR2 (141476862): inositol 1,4,5-triphosphate receptor type 2 [K04959]
BPNT2 (141463850): Golgi-resident PAP phosphatase [K15759; EC 3.1.3.7]
PRKCB (141471952): classical protein kinase C beta type [K19662; EC 2.7.11.13]
